MapMan bin: Multi-process regulation > phosphatidylinositol and inositol phosphate system > biosynthesis > phosphatidylinositol kinase activities > phosphatidylinositol 3-phosphate 5-kinase (FAB1)
Species: Oryza sativa Kitaake
Database: MapMan bin assignment (PLAZA 5.0)
Identifier: 27.5.1.4.4
Parent bin: Multi-process regulation > phosphatidylinositol and inositol phosphate system > biosynthesis > phosphatidylinositol kinase activities

Genes assigned to this bin (9):
OsKitaake03g207900, OsKitaake04g321100, OsKitaake06g105900, OsKitaake08g003500, OsKitaake08g159700, OsKitaake08g172900, OsKitaake09g032500, OsKitaake09g093300, OsKitaake12g079300
